One carbon pool by folate - Galbibacter sp. BG1
KEGG pathway gaa00670
Organism: Galbibacter sp. BG1 (Prokaryotes > Bacteria > Bacteroidota > Galbibacter)
The steps and any description are KEGG's general ones. This genome's genes are matched to them by orthology.
Only part of this genome's gene assignments is listed here.
Class: Metabolism > Metabolism of cofactors and vitamins

## Cysteine biosynthesis, homocysteine + serine => cysteine (module M00338, complete in this genome)
1) L-Serine + L-Homocysteine => L-Cystathionine. L-Serine + L-Homocysteine <=> L-Cystathionine + H2O (R01290, EC 4.2.1.22). Catalysed by cystathionine beta-synthase: HX109_01000, HX109_13515.
2) L-Cystathionine => L-Cysteine. L-Cystathionine + H2O <=> L-Cysteine + Ammonia + 2-Oxobutanoate (R01001, EC 4.4.1.1). Catalysed by cystathionine gamma-lyase: HX109_07175.

## Methionine degradation (module M00035, partly present)
1) L-Methionine => S-Adenosyl-L-methionine. Orthophosphate + Diphosphate + S-Adenosyl-L-methionine <=> ATP + L-Methionine + H2O (R00177, EC 2.5.1.6). Catalysed by S-adenosylmethionine synthetase: HX109_09385.
2) S-Adenosyl-L-methionine => S-Adenosyl-L-homocysteine. Reaction R04858.
3) S-Adenosyl-L-homocysteine => L-Homocysteine. S-Adenosyl-L-homocysteine + H2O <=> Adenosine + L-Homocysteine (R00192, EC 3.13.2.1). Catalysed by adenosylhomocysteinase: HX109_07440.
4) L-Serine + L-Homocysteine => L-Cystathionine. Reaction R01290 (HX109_01000, HX109_13515), as in step 1 of module M00338.

## C1-unit interconversion, prokaryotes (module M00140, partly present)
1) Tetrahydrofolate <=> 5,10-Methylenetetrahydrofolate. 5,10-Methylenetetrahydrofolate + Glycine + H2O <=> Tetrahydrofolate + L-Serine (R00945, EC 2.1.2.1). Catalysed by glycine hydroxymethyltransferase: HX109_00160.
2) 5,10-Methylenetetrahydrofolate <=> 5,10-Methenyltetrahydrofolate. 5,10-Methylenetetrahydrofolate + NADP+ <=> 5,10-Methenyltetrahydrofolate + NADPH (R01220, EC 1.5.1.5). Catalysed by methylenetetrahydrofolate dehydrogenase (NADP+) / methenyltetrahydrofolate cyclohydrolase: HX109_02630.
3) 5,10-Methenyltetrahydrofolate <=> 10-Formyltetrahydrofolate. 5,10-Methenyltetrahydrofolate + H2O <=> 10-Formyltetrahydrofolate + H+ (R01655, EC 3.5.4.9). Catalysed by methylenetetrahydrofolate dehydrogenase (NADP+) / methenyltetrahydrofolate cyclohydrolase: HX109_02630.
4) 10-Formyltetrahydrofolate <=> Tetrahydrofolate. Reaction R00943.

## Further reactions
- 5-Methyltetrahydrofolate <=> Tetrahydrofolate. 5-Methyltetrahydrofolate + L-Homocysteine <=> Tetrahydrofolate + L-Methionine (R00946, EC 2.1.1.13). Catalysed by 5-methyltetrahydrofolate--homocysteine methyltransferase: HX109_09435, metH (HX109_09440).
- Tetrahydrofolate <=> 5,10-Methylenetetrahydrofolate. [Protein]-S8-aminomethyldihydrolipoyllysine + Tetrahydrofolate <=> Dihydrolipoylprotein + 5,10-Methylenetetrahydrofolate + Ammonia (R04125, EC 2.1.2.10). Catalysed by glycine cleavage system T protein (aminomethyltransferase): gcvT (HX109_13830).
- 5,10-Methylenetetrahydrofolate <=> Dihydrofolate. dUMP + 5,10-Methylenetetrahydrofolate <=> Dihydrofolate + dTMP (R02101, EC 2.1.1.45). Catalysed by thymidylate synthase: HX109_09320.
- Dihydrofolate <=> Tetrahydrofolate. Tetrahydrofolate + NAD+ <=> Dihydrofolate + NADH + H+ (R00936, EC 1.5.1.3). Catalysed by dihydrofolate reductase: HX109_08580.
- Dihydrofolate <=> Tetrahydrofolate. Tetrahydrofolate + NADP+ <=> Dihydrofolate + NADPH + H+ (R00939, EC 1.5.1.3). Catalysed by dihydrofolate reductase: HX109_08580.
- 5,10-Methylenetetrahydrofolate => 5-Methyltetrahydrofolate. 5-Methyltetrahydrofolate + NAD+ <=> 5,10-Methylenetetrahydrofolate + NADH + H+ (R07168, EC 1.5.1.54). Catalysed by methylenetetrahydrofolate reductase (NADH): metF (HX109_09445).
- 5,10-Methenyltetrahydrofolate => Folinic acid. Folinic acid <=> 5,10-Methenyltetrahydrofolate + H2O (R02300, EC 2.1.2.10). Catalysed by glycine cleavage system T protein (aminomethyltransferase): gcvT.
- Folinic acid => 5,10-Methenyltetrahydrofolate. ATP + Folinic acid + H+ <=> ADP + Orthophosphate + 5,10-Methenyltetrahydrofolate (R02301, EC 6.3.3.2). Catalysed by 5-formyltetrahydrofolate cyclo-ligase: HX109_07215.
- 5,10-Methenyltetrahydrofolate => Tetrahydrofolate. 5'-Phosphoribosylglycinamide + 5,10-Methenyltetrahydrofolate + H2O <=> 5'-Phosphoribosyl-N-formylglycinamide + Tetrahydrofolate (R04326, EC 2.1.2.2). Catalysed by phosphoribosylglycinamide formyltransferase 1: HX109_04715.
- 10-Formyltetrahydrofolate => Tetrahydrofolate. 10-Formyltetrahydrofolate + H2O <=> Formate + Tetrahydrofolate (R00944, EC 3.5.1.10). Catalysed by formyltetrahydrofolate deformylase: purU (HX109_02045).
- 10-Formyltetrahydrofolate <=> Tetrahydrofolate. 10-Formyltetrahydrofolate + 5'-Phosphoribosylglycinamide <=> Tetrahydrofolate + 5'-Phosphoribosyl-N-formylglycinamide (R04325, EC 2.1.2.2). Catalysed by phosphoribosylglycinamide formyltransferase 1: HX109_04715.
- 10-Formyltetrahydrofolate <=> Tetrahydrofolate. 10-Formyltetrahydrofolate + 1-(5'-Phosphoribosyl)-5-amino-4-imidazolecarboxamide <=> Tetrahydrofolate + 1-(5'-Phosphoribosyl)-5-formamido-4-imidazolecarboxamide (R04560, EC 2.1.2.3). Catalysed by phosphoribosylaminoimidazolecarboxamide formyltransferase / IMP cyclohydrolase: purH (HX109_03385).
- Folate => Tetrahydrofolate. Tetrahydrofolate + 2 NAD+ <=> Folate + 2 NADH + 2 H+ (R00937, EC 1.5.1.3). Catalysed by dihydrofolate reductase: HX109_08580.
- Folate => Tetrahydrofolate. Tetrahydrofolate + 2 NADP+ <=> Folate + 2 NADPH + 2 H+ (R00940, EC 1.5.1.3). Catalysed by dihydrofolate reductase: HX109_08580.
- Folate <=> Dihydrofolate. Dihydrofolate + NAD+ <=> Folate + NADH + H+ (R02235, EC 1.5.1.3). Catalysed by dihydrofolate reductase: HX109_08580.
- Folate <=> Dihydrofolate. Dihydrofolate + NADP+ <=> Folate + NADPH + H+ (R02236, EC 1.5.1.3). Catalysed by dihydrofolate reductase: HX109_08580.

## Other genes on the map
- gcvP (HX109_02430): aminomethyl-transferring glycine dehydrogenase [K00281; EC 1.4.4.2]
- lpdA (HX109_02375): dihydrolipoyl dehydrogenase [K00382; EC 1.8.1.4]
- lpdA (HX109_13320): dihydrolipoyl dehydrogenase [K00382; EC 1.8.1.4]
- gcvH (HX109_07720): glycine cleavage system H protein [K02437]

## Modules complete in this genome
- Cysteine biosynthesis, homocysteine + serine => cysteine (M00338)
- Glycine cleavage system (M00621)
